Protoporphyrin-IX biosynthesis in Pseudoalteromonas tunicata D2

Class: Porphyrin-containing compound metabolism. Proteins placed by automatic annotation (unreviewed entries).

Sub-pathway: 5-aminolevulinate from L-glutamyl-tRNA(Glu)
Step 1 of 2: glutamyl-tRNA reductase (EC 1.2.1.70). Genes: hemA (PTD2_04586, A4CFK7)
  (S)-4-amino-5-oxopentanoate + tRNA(Glu) + NADP(+) = L-glutamyl-tRNA(Glu) + NADPH + H(+) [RHEA:12344]
Step 2 of 2: glutamate-1-semialdehyde 2,1-aminomutase (EC 5.4.3.8). Genes: hemL (PTD2_12794, A4C6U3)
  (S)-4-amino-5-oxopentanoate = 5-aminolevulinate [RHEA:14265]

Sub-pathway: coproporphyrinogen-III from 5-aminolevulinate
Step 1 of 4: porphobilinogen synthase (EC 4.2.1.24). Genes: PTD2_00237 (A4CF42)
  2 5-aminolevulinate = porphobilinogen + 2 H2O + H(+) [RHEA:24064]
Step 2 of 4: hydroxymethylbilane synthase (EC 2.5.1.61). Genes: hemC (PTD2_09509, A4CFD5)
  4 porphobilinogen + H2O = hydroxymethylbilane + 4 NH4(+) [RHEA:13185]
Step 4 of 4: uroporphyrinogen decarboxylase (EC 4.1.1.37). Genes: hemE (PTD2_09637, A4CFS0)
  uroporphyrinogen III + 4 H(+) = coproporphyrinogen III + 4 CO2 [RHEA:19865]

Sub-pathway: protoporphyrinogen-IX from coproporphyrinogen-III (AdoMet route)
Step 1 of 1: coproporphyrinogen dehydrogenase (EC 1.3.98.3). Genes: PTD2_16526 (A4CEN9)
  coproporphyrinogen III + 2 S-adenosyl-L-methionine = protoporphyrinogen IX + 2 5'-deoxyadenosine + 2 L-methionine + 2 CO2 [RHEA:15425]

Sub-pathway: protoporphyrinogen-IX from coproporphyrinogen-III (O2 route)
Step 1 of 1: coproporphyrinogen oxidase (EC 1.3.3.3). Genes: hemF (PTD2_05020, A4CDG2)
  coproporphyrinogen III + O2 + 2 H(+) = protoporphyrinogen IX + 2 CO2 + 2 H2O [RHEA:18257]

Sub-pathway: protoporphyrin-IX from protoporphyrinogen-IX
Step 1 of 1. Genes: PTD2_12779 (A4C6U0)
  protoporphyrinogen IX + 3 A = protoporphyrin IX + 3 AH2 [RHEA:62000]
